# Chitinophaga caseinilytica XL94

Carbohydrate-active enzymes of this genome, by CAZy family (locus or protein name [GenBank protein]).
Taxonomy ID: 2267521
Lineage: cellular organisms; Bacteria; Pseudomonadati; FCB group; Bacteroidota/Chlorobiota group; Bacteroidota; Chitinophagia; Chitinophagales; Chitinophagaceae; Chitinophaga
Glycoside Hydrolases (GH) in 117 proteins; GlycosylTransferases (GT) in 58 proteins; Polysaccharide Lyases (PL) in 7 proteins; Carbohydrate Esterases (CE) in 9 proteins; Carbohydrate-Binding Modules (CBM) in 24 proteins

GH1
  ACOXWG_09535 [XRF53277.1]
GH2
  ACOXWG_26170 [XRF51319.1]
  ACOXWG_20685 [XRF50236.1]
  ACOXWG_20670 [XRF50234.1]
  ACOXWG_11095 [XRF53586.1]
  ACOXWG_11100 [XRF53587.1]
  ACOXWG_18570 [XRF49822.1]
  ACOXWG_13880 [XRF54132.1]
GH3
  ACOXWG_03925 [XRF52193.1]
  ACOXWG_25510 (BglX) [XRF51189.1]
GH5
  ACOXWG_13785 [XRF54113.1]
GH5+CBM32+CBM32
  ACOXWG_21950 [XRF50487.1]
GH5+CBM6
  ACOXWG_17830 [XRF49675.1]
GH9
  ACOXWG_18355 [XRF49779.1]
  ACOXWG_02145 [XRF51852.1]
GH10
  ACOXWG_06865 [XRF52773.1]
GH16
  ACOXWG_19400 [XRF49984.1]
  ACOXWG_14795 [XRF49082.1]
  ACOXWG_11135 [XRF53594.1]
GH18
  ACOXWG_25560 [XRF51199.1]
GH20
  ACOXWG_25555 [XRF51198.1]
  ACOXWG_06300 [XRF52662.1]
  ACOXWG_09900 [XRF53350.1]
  ACOXWG_06915 [XRF52782.1]
  ACOXWG_21530 [XRF50404.1]
  ACOXWG_24570 [XRF51003.1]
  ACOXWG_23810 [XRF50855.1]
  ACOXWG_10585 [XRF53484.1]
GH23
  ACOXWG_06505 [XRF52701.1]
GH25
  ACOXWG_03315 [XRF52079.1]
GH29
  ACOXWG_00225 [XRF51473.1]
  ACOXWG_26165 [XRF51318.1]
  ACOXWG_05540 [XRF52514.1]
  ACOXWG_21740 [XRF50445.1]
  ACOXWG_02490 [XRF51917.1]
  ACOXWG_25455 [XRF51178.1]
  ACOXWG_15865 [XRF49289.1]
  ACOXWG_11130 [XRF53593.1]
  ACOXWG_09905 [XRF53351.1]
  ACOXWG_22035 [XRF50504.1]
  ACOXWG_09960 [XRF53362.1]
  ACOXWG_22025 [XRF50502.1]
GH30
  ACOXWG_14800 [XRF49083.1]
  ACOXWG_13895 [XRF48905.1]
GH31
  ACOXWG_02185 [XRF51858.1]
  ACOXWG_18500 [XRF49808.1]
  ACOXWG_18940 [XRF49894.1]
GH32
  ACOXWG_21785 [XRF50454.1]
GH33
  ACOXWG_13560 [XRF54068.1]
  ACOXWG_13565 [XRF54069.1]
  ACOXWG_24565 [XRF51002.1]
  ACOXWG_14070 [XRF48940.1]
GH43
  ACOXWG_20925 [XRF50284.1]
  ACOXWG_21395 [XRF50378.1]
  ACOXWG_24660 [XRF51020.1]
  ACOXWG_17425 [XRF49595.1]
  ACOXWG_19545 [XRF50013.1]
  ACOXWG_10165 [XRF53403.1]
  ACOXWG_22860 [XRF50668.1]
GH43+CBM91
  ACOXWG_21715 [XRF50440.1]
GH44
  ACOXWG_22785 [XRF50653.1]
GH46
  ACOXWG_07795 [XRF52942.1]
GH51
  ACOXWG_18430 [XRF49794.1]
GH63
  ACOXWG_25740 [XRF51235.1]
GH73
  ACOXWG_00330 [XRF51494.1]
GH73+CBM50
  ACOXWG_07920 [XRF52967.1]
GH76
  ACOXWG_15460 [XRF49211.1]
GH77
  ACOXWG_22545 (fragment) [XRF50605.1]
  ACOXWG_22540 (fragment) [XRF50604.1]
GH78
  ACOXWG_06695 [XRF52739.1]
  ACOXWG_14680 [XRF49059.1]
  ACOXWG_24655 [XRF51019.1]
  ACOXWG_18000 [XRF49709.1]
GH88
  ACOXWG_24930 [XRF51073.1]
  ACOXWG_25055 [XRF51098.1]
GH92
  ACOXWG_21705 [XRF50438.1]
  ACOXWG_25005 [XRF51088.1]
  ACOXWG_15365 [XRF49192.1]
  ACOXWG_23795 [XRF50852.1]
  ACOXWG_13140 [XRF53986.1]
  ACOXWG_06775 [XRF52755.1]
  ACOXWG_25000 [XRF51087.1]
GH95
  ACOXWG_22020 [XRF50501.1]
  ACOXWG_18815 [XRF49870.1]
  ACOXWG_25430 [XRF51173.1]
  ACOXWG_09955 [XRF53361.1]
  ACOXWG_25470 [XRF51181.1]
GH105
  ACOXWG_25070 [XRF51101.1]
  ACOXWG_25655 [XRF51218.1]
GH106
  ACOXWG_17620 [XRF49633.1]
GH109
  ACOXWG_19860 [XRF50075.1]
  ACOXWG_23725 [XRF50838.1]
GH110
  ACOXWG_13480 [XRF54054.1]
GH116
  ACOXWG_22120 [XRF50521.1]
GH123
  ACOXWG_07425 [XRF52868.1]
  ACOXWG_16220 [XRF49358.1]
GH125
  ACOXWG_08540 [XRF53089.1]
GH130
  ACOXWG_10765 [XRF53520.1]
  ACOXWG_21260 [XRF50351.1]
  ACOXWG_14210 [XRF48968.1]
GH141
  ACOXWG_01240 [XRF51674.1]
GH144
  ACOXWG_25435 [XRF51174.1]
  ACOXWG_10170 [XRF53404.1]
GH154
  ACOXWG_24925 [XRF51072.1]
GH158
  ACOXWG_06750 [XRF52750.1]
  ACOXWG_13165 [XRF53991.1]
GH171
  ACOXWG_16045 [XRF49324.1]
  ACOXWG_15395 [XRF49198.1]
  ACOXWG_10395 [XRF53449.1]
GH172
  ACOXWG_22070 [XRF50511.1]
GH177
  ACOXWG_03710 [XRF52157.1]
GHnc
  ACOXWG_13105 [XRF53980.1]
GT2
  ACOXWG_19730 [XRF50049.1]
  ACOXWG_14350 [XRF48994.1]
  ACOXWG_10450 [XRF53459.1]
  ACOXWG_14340 [XRF48992.1]
  ACOXWG_01495 [XRF51725.1]
  ACOXWG_18835 [XRF49873.1]
  ACOXWG_02245 [XRF51869.1]
  ACOXWG_19725 [XRF50048.1]
  ACOXWG_24855 [XRF51059.1]
  ACOXWG_22395 [XRF50575.1]
  ACOXWG_22505 [XRF50597.1]
  ACOXWG_02385 [XRF51897.1]
  ACOXWG_12110 [XRF53785.1]
  ACOXWG_14320 (fragment) [XRF48988.1]
  ACOXWG_21420 [XRF50383.1]
  ACOXWG_09705 [XRF53311.1]
  ACOXWG_17065 [XRF49524.1]
  ACOXWG_02395 [XRF51899.1]
  ACOXWG_17085 [XRF49528.1]
GT2+GH26
  ACOXWG_13160 [XRF53990.1]
  ACOXWG_06755 [XRF52751.1]
GT4
  ACOXWG_17130 [XRF49537.1]
  ACOXWG_02250 [XRF51870.1]
  ACOXWG_01245 [XRF51675.1]
  ACOXWG_12040 [XRF53771.1]
  ACOXWG_17075 [XRF49526.1]
  ACOXWG_18840 [XRF49874.1]
  ACOXWG_14345 [XRF48993.1]
  ACOXWG_01475 [XRF51721.1]
  ACOXWG_02390 [XRF51898.1]
  ACOXWG_02375 [XRF51895.1]
  ACOXWG_20350 [XRF50171.1]
  ACOXWG_14215 [XRF48969.1]
  ACOXWG_00520 (BshA) [XRF51532.1]
  ACOXWG_01270 [XRF51680.1]
  ACOXWG_14220 (fragment) [XRF48970.1]
GT5
  ACOXWG_14200 [XRF48966.1]
  ACOXWG_17175 (fragment) [XRF49546.1]
GT6
  ACOXWG_08370 [XRF53055.1]
GT9
  ACOXWG_09255 [XRF53224.1]
GT11
  ACOXWG_14335 [XRF48991.1]
  ACOXWG_08365 [XRF53054.1]
GT19
  ACOXWG_26180 (LpxB) [XRF51321.1]
GT20
  ACOXWG_17810 (GgpS) (fragment) [XRF49671.1]
GT28
  ACOXWG_07450 (MurG) [XRF52873.1]
GT30
  ACOXWG_08060 [XRF52995.1]
GT51
  ACOXWG_03640 (MtgA) [XRF52143.1]
  ACOXWG_00245 (PbpC) [XRF51477.1]
  ACOXWG_24165 [XRF50924.1]
GT61
  ACOXWG_05195 (fragment) [XRF52447.1]
GT81
  ACOXWG_04920 [XRF52392.1]
GT118
  ACOXWG_01225 [XRF51671.1]
GT119
  ACOXWG_07455 [XRF52874.1]
  ACOXWG_05615 (RodA) [XRF52529.1]
GTnc
  ACOXWG_07860 [XRF52955.1]
  ACOXWG_03675 [XRF52150.1]
  ACOXWG_02415 [XRF51902.1]
  ACOXWG_17100 [XRF49531.1]
PL6+CBM32
  ACOXWG_22815 [XRF50659.1]
  ACOXWG_19885 [XRF50080.1]
PL9
  ACOXWG_08245 [XRF53032.1]
PL21
  ACOXWG_07035 [XRF52806.1]
PL29
  ACOXWG_10105 [XRF53391.1]
PL35
  ACOXWG_17960 [XRF49701.1]
PL38
  ACOXWG_25425 [XRF51172.1]
CE4
  ACOXWG_05350 [XRF52476.1]
  ACOXWG_09685 [XRF53307.1]
CE9
  ACOXWG_02120 (NagA) [XRF51847.1]
  ACOXWG_17440 (NagA) [XRF49598.1]
CE11
  ACOXWG_05965 [XRF52598.1]
CE14
  ACOXWG_19150 (Bshb1) [XRF49935.1]
CE15
  ACOXWG_25800 [XRF51246.1]
CE20
  ACOXWG_24560 [XRF51001.1]
  ACOXWG_25515 [XRF51190.1]
CBM6
  ACOXWG_06110 [XRF52626.1]
CBM6+CBM6
  ACOXWG_14520 [XRF49027.1]
CBM13+CBM32
  ACOXWG_18100 [XRF49729.1]
CBM14
  ACOXWG_12915 [XRF53942.1]
CBM20+GH77
  ACOXWG_22550 [XRF50606.1]
CBM32
  ACOXWG_14415 [XRF49006.1]
  ACOXWG_20725 [XRF50244.1]
CBM32+CBM32
  ACOXWG_23905 [XRF50872.1]
  ACOXWG_21955 [XRF50488.1]
CBM32+GH29
  ACOXWG_23720 [XRF50837.1]
CBM48+GH13
  ACOXWG_19020 (GlgB) [XRF49909.1]
CBM50
  ACOXWG_04420 [XRF52292.1]
CBM51
  ACOXWG_20515 [XRF50203.1]
CBM96+CBM32+CBM96
  ACOXWG_20080 [XRF50117.1]
CBMnc
  ACOXWG_06720 [XRF52744.1]
  ACOXWG_00930 [XRF51613.1]